Corynebacterium-Pseudopelargi (paromita98/RECONSTRUCTION-OF-GENOME-SCALE-METABOLIC-MODEL): genome-scale metabolic model of Corynebacterium pseudopelargi
File Corynebacterium-Pseudopelargi.xml in the GitHub repository paromita98/RECONSTRUCTION-OF-GENOME-SCALE-METABOLIC-MODEL.
gapseq version: 1.4.0 27684cdd; Sequence DB md5sum: 954ab58 (2024-11-06, Bacteria)

The model has 2019 reactions, 1699 metabolites and 476 genes. Metabolites by compartment: cytosol 1509, extracellular space 171, periplasm 19.

Subsystems (reactions, genes):
- Reactions with no subsystem: 330, 91
- Exchange and demand reactions: 173, 0
- phytol degradation: 80, 11
- palmitate biosynthesis II (type II fatty acid synthase): 65, 3
- stearate biosynthesis II (bacteria and plants): 65, 3
- sphingosine and sphingosine-1-phosphate metabolism: 63, 12
- type I lipoteichoic acid biosynthesis (S. aureus): 63, 2
- oleate beta-oxidation: 62, 1
- PWY-8279: 61, 3
- serotonin degradation: 58, 11
- noradrenaline and adrenaline degradation: 58, 11
- stearate biosynthesis IV: 58, 3
- octane oxidation: 56, 9
- fatty acid alpha-oxidation II: 56, 9
- ceramide degradation by alpha-oxidation: 56, 9
- ceramide and sphingolipid recycling and degradation (yeast): 56, 9
- fatty acid salvage: 53, 1
- heterolactic fermentation: 51, 12
- pyrimidine deoxyribonucleotides de novo biosynthesis I: 50, 8
- pyrimidine deoxyribonucleotides de novo biosynthesis III: 49, 8
- suberin monomers biosynthesis: 48, 1
- cutin biosynthesis: 47, 1
- stearate biosynthesis I (animals and fungi): 47, 1
- sporopollenin precursors biosynthesis: 47, 1
- L-tryptophan degradation V (side chain pathway): 46, 10
- anteiso-branched-chain fatty acid biosynthesis: 44, 4
- odd iso-branched-chain fatty acid biosynthesis: 44, 4
- even iso-branched-chain fatty acid biosynthesis: 44, 4
- glycolysis I (from glucose 6-phosphate): 43, 10
- ethanol degradation II: 43, 10
- glycolysis III (from glucose): 42, 9
- aromatic biogenic amine degradation (bacteria): 42, 11
- stearate biosynthesis III (fungi): 42, 1
- putrescine degradation III: 41, 9
- L-tryptophan degradation X (mammalian, via tryptamine): 41, 9
- dopamine degradation: 41, 9
- palmitate biosynthesis I (type I fatty acid synthase): 40, 2
- glycolysis II (from fructose 6-phosphate): 39, 9
- oleate biosynthesis I (plants): 39, 2
- 6-gingerol analog biosynthesis (engineered): 39, 1
- BIFIDOSHUNT2: 38, 12
- Bifidobacterium shunt: 37, 12
- pyruvate fermentation to isobutanol (engineered): 36, 5
- pyrimidine deoxyribonucleotides de novo biosynthesis IV: 36, 9
- glycolysis IV (plant cytosol): 36, 8
- mycolate biosynthesis: 36, 5
- pyrimidine deoxyribonucleotides biosynthesis from CTP: 35, 8
- fatty acid biosynthesis initiation (type I): 35, 6
- phenylethanol biosynthesis: 35, 3
- salidroside biosynthesis: 35, 3
- long chain fatty acid ester synthesis (engineered): 34, 2
- 3-hydroxypropanoate/4-hydroxybutanate cycle: 34, 9
- formaldehyde assimilation II (assimilatory RuMP Cycle): 34, 4
- mitochondrial NADPH production (yeast): 33, 12
- L-glutamate degradation V (via hydroxyglutarate): 33, 2
- long-chain fatty acid activation: 33, 1
- capsaicin biosynthesis: 33, 1
- wax esters biosynthesis II: 33, 1
- gamma-linolenate biosynthesis II (animals): 33, 1
- linoleate biosynthesis II (animals): 33, 1
- phosphatidylcholine acyl editing: 33, 1
- alkane biosynthesis II: 33, 1
- icosapentaenoate biosynthesis II (6-desaturase, mammals): 33, 1
- icosapentaenoate biosynthesis III (8-desaturase, mammals): 33, 1
- cardiolipin biosynthesis III: 33, 0
- cardiolipin biosynthesis II: 33, 0
- cardiolipin biosynthesis I: 33, 0
- cis-vaccenate biosynthesis: 32, 2
- palmitoleate biosynthesis I (from (5Z)-dodec-5-enoate): 32, 2
- pyrimidine deoxyribonucleotides de novo biosynthesis II: 31, 2
- dZTP biosynthesis: 31, 2
- CARBOX-HYDROX-BUT-CYC: 31, 3
- (5Z)-dodecenoate biosynthesis II: 31, 1
- ethanol degradation IV: 30, 9
- tunicamycin biosynthesis: 30, 1
- (R)- and (S)-3-hydroxybutanoate biosynthesis (engineered): 30, 1
- methylaspartate cycle: 30, 13
- UTP and CTP dephosphorylation I: 29, 5
- adenosine nucleotides degradation I: 29, 5
- TCA cycle I (prokaryotic): 29, 7
- L-phenylalanine degradation IV (mammalian, via side chain): 29, 6
- fatty acid elongation -- saturated: 29, 1
- inosine 5'-phosphate degradation: 28, 2
- adenosine nucleotides degradation II: 28, 2
- TCA cycle VII (acetate-producers): 28, 7
- 1,3-propanediol biosynthesis (engineered): 28, 3
- tetradecanoate biosynthesis (mitochondria): 28, 2
- butanol and isobutanol biosynthesis (engineered): 27, 5
- guanosine nucleotides degradation II: 27, 4
- guanosine nucleotides degradation I: 27, 4
- TCA cycle IV (2-oxoglutarate decarboxylase): 27, 12
- TCA cycle VI (Helicobacter): 27, 6
- formaldehyde assimilation III (dihydroxyacetone cycle): 27, 9
- 8-amino-7-oxononanoate biosynthesis I: 27, 1
- streptorubin B biosynthesis: 27, 1
- guanosine nucleotides degradation III: 26, 1
- ethanol degradation III: 26, 8
- reductive TCA cycle I: 26, 7
- partial TCA cycle (obligate autotrophs): 26, 6
- TCA cycle V (2-oxoglutarate synthase): 26, 6
- methylglyoxal degradation III: 26, 2
- L-arabinose degradation II: 26, 2
- D-galactose degradation IV: 26, 2
- detoxification of reactive carbonyls in chloroplasts: 26, 2
- D-arabinose degradation V: 26, 2
- valproate beta-oxidation: 26, 1
- fatty acid beta-oxidation II (peroxisome): 26, 0
- fatty acid beta-oxidation VI (peroxisome): 26, 0
- (5Z)-dodecenoate biosynthesis I: 26, 1
- gondoate biosynthesis (anaerobic): 26, 1
- oleate biosynthesis IV (anaerobic): 26, 1
- pyridine nucleotide cycling (plants): 25, 4
- Rubisco shunt: 25, 6
- glutaryl-CoA degradation: 25, 0
- pyruvate fermentation to butanol I: 25, 1
- gluconeogenesis III: 25, 11
- 3-methylbutanol biosynthesis (engineered): 25, 6
- methyl ketone biosynthesis (engineered): 25, 0
- glycogen degradation I: 24, 5
- pyruvate fermentation to butanoate: 24, 0
- pyruvate fermentation to hexanol (engineered): 24, 0
- pyruvate fermentation to butanol II (engineered): 24, 0
- histamine degradation: 24, 9
- hypotaurine degradation: 24, 8
- L-phenylalanine degradation III: 24, 2
- Calvin-Benson-Bassham cycle: 24, 7
- L-isoleucine biosynthesis I (from threonine): 23, 5
- PWY-8404: 23, 8
- fatty acid alpha-oxidation I (plants): 23, 8
- alkane oxidation: 23, 8
- limonene degradation IV (anaerobic): 23, 8
- sucrose biosynthesis II: 23, 4
- platensimycin biosynthesis: 23, 2
- 2-methyl-branched fatty acid beta-oxidation: 23, 1
- adipate biosynthesis: 22, 0
- adipate degradation: 22, 0
- L-tyrosine degradation III: 22, 2
- octanoyl-[acyl-carrier protein] biosynthesis (mitochondria, yeast): 22, 1
- L-isoleucine biosynthesis III: 21, 4
- L-valine biosynthesis: 21, 4
- glycolysis V (Pyrococcus): 21, 5
- 2-methylpropene degradation: 21, 0
- methyl tert-butyl ether degradation: 21, 0
- glycogen degradation II: 21, 3
- FOLATE-SYN-GS1: 21, 3
- L-valine degradation II: 21, 3
- L-leucine degradation III: 21, 3
- L-isoleucine degradation II: 21, 3
- fatty acid beta-oxidation I: 21, 0
- 4-hydroxybenzoate biosynthesis III (plants): 21, 0
- benzoyl-CoA biosynthesis: 21, 0
- L-methionine degradation III: 20, 3
- adenine and adenosine salvage III: 20, 2
- gluconeogenesis I: 20, 11
- anaerobic energy metabolism (invertebrates, cytosol): 20, 6
- TCA cycle II (plants and fungi): 20, 5
- TCA cycle III (animals): 20, 5
- L-methionine biosynthesis I: 20, 4
- homocysteine and cysteine interconversion: 20, 2
- androstenedione degradation: 20, 0
- cholesterol degradation to androstenedione I (cholesterol oxidase): 20, 0
- cholesterol degradation to androstenedione II (cholesterol dehydrogenase): 20, 0
- androstenedione degradation II (anaerobic): 20, 0
- bacterial bioluminescence: 20, 1
- phenylacetate degradation I (aerobic): 20, 0
- benzoyl-CoA degradation I (aerobic): 20, 0
- 8-amino-7-oxononanoate biosynthesis IV: 20, 1
- petroselinate biosynthesis: 20, 2
- tRNA charging: 20, 21
- NAD/NADP-NADH/NADPH cytosolic interconversion (yeast): 19, 9
- guanosine ribonucleotides de novo biosynthesis: 19, 4
- guanine and guanosine salvage II: 19, 4
- acetylene degradation: 19, 4
- ethanolamine utilization: 19, 4
- reductive TCA cycle II: 19, 8
- (S)-propane-1,2-diol degradation: 19, 4
- pentose phosphate pathway (non-oxidative branch) II: 19, 3
- L-methionine biosynthesis II (plants): 19, 4
- L-valine degradation I: 19, 7
- 2,5-xylenol and 3,5-xylenol degradation: 19, 2
- phenylethylamine degradation I: 19, 6
- L-tryptophan degradation VI (via tryptamine): 19, 1
- TYR-DEG-4HPAC: 19, 6
- cob(II)yrinate a,c-diamide biosynthesis II (late cobalt incorporation): 19, 3
- L-isoleucine biosynthesis IV: 18, 4
- pyruvate fermentation to ethanol II: 18, 3
- guanine and guanosine salvage: 18, 1
- L-glutamine biosynthesis III: 18, 3
- m-cresol degradation: 18, 2
- melatonin degradation II: 18, 1
- NAD salvage pathway III (to nicotinamide riboside): 17, 1
- adenosine deoxyribonucleotides de novo biosynthesis II: 17, 3
- guanosine deoxyribonucleotides de novo biosynthesis II: 17, 3
- guanosine deoxyribonucleotides de novo biosynthesis I: 17, 3
- adenosine deoxyribonucleotides de novo biosynthesis: 17, 3
- TCA cycle VIII (Chlamydia): 17, 5
- ethanol degradation I: 17, 2
- pyruvate fermentation to ethanol I: 17, 2
- acetaldehyde biosynthesis I: 17, 2
- pyruvate fermentation to ethanol III: 17, 2
- CDP-diacylglycerol biosynthesis II: 17, 2
- CDP-diacylglycerol biosynthesis I: 17, 2
- CDP-diacylglycerol biosynthesis III: 17, 2
- phosphatidate metabolism, as a signaling molecule: 17, 2
- L-isoleucine biosynthesis II: 16, 5
- ppGpp biosynthesis: 16, 3
- folate transformations II: 16, 6
- glycogen biosynthesis III (from alpha-maltose 1-phosphate): 16, 2
- purine ribonucleosides degradation: 16, 2
- pyrimidine deoxyribonucleotides dephosphorylation: 15, 0
- UTP and CTP de novo biosynthesis: 15, 3
- pyrimidine deoxyribonucleotide phosphorylation: 15, 2
- purine deoxyribonucleosides salvage: 15, 3
- adenine and adenosine salvage I: 15, 1
- (S)-lactate fermentation to propanoate, acetate and hydrogen: 15, 10
- ethylmalonyl-CoA pathway: 15, 1
- seleno-amino acid biosynthesis (plants): 15, 4
- propanoyl-CoA degradation II: 15, 2
- N10-formyl-tetrahydrofolate biosynthesis: 15, 5
- oleate biosynthesis II (animals and fungi): 15, 1
- aerobic respiration I (cytochrome c): 14, 8
- CMP phosphorylation: 14, 3
- PWY-8425: 14, 1
- PEPTIDOGLYCANSYN-PWY2: 14, 9
- D-galactose degradation I (Leloir pathway): 14, 2
- 4-hydroxybenzoate biosynthesis I (eukaryotes): 14, 2
- beta-alanine biosynthesis II: 14, 2
- pentose phosphate pathway (non-oxidative branch): 14, 3
- 1,3-dimethylbenzene degradation to 3-methylbenzoate: 14, 6
- 1,4-dimethylbenzene degradation to 4-methylbenzoate: 14, 6
- 3-chlorotoluene degradation II: 14, 6
- salicin biosynthesis: 14, 6
- toluene degradation to benzoate: 14, 6
- 2-oxoglutarate decarboxylation to succinyl-CoA: 13, 6
- sucrose degradation II (sucrose synthase): 13, 2
- UDP-N-acetyl-D-galactosamine biosynthesis II: 13, 4
- L-phenylalanine degradation VI (Stickland reaction): 13, 0
- starch biosynthesis: 13, 5
- methylerythritol phosphate pathway I: 13, 5
- methylerythritol phosphate pathway II: 13, 6
- (8E,10E)-dodeca-8,10-dienol biosynthesis: 13, 0
- xanthine and xanthosine salvage: 13, 1
- adenine and adenosine salvage V: 13, 1
- purine deoxyribonucleosides degradation II: 13, 1
- purine deoxyribonucleosides degradation I: 13, 1
- glycerol-3-phosphate to fumarate electron transfer: 13, 1
- aerobic respiration II (cytochrome c) (yeast): 12, 7
- Entner-Doudoroff pathway III (semi-phosphorylative): 12, 5
- sucrose degradation III (sucrose invertase): 12, 3
- UDP-N-acetyl-D-glucosamine biosynthesis II: 12, 3
- pyruvate fermentation to propanoate I: 12, 9
- incomplete reductive TCA cycle: 12, 5
- L-tyrosine degradation V (Stickland reaction): 12, 0
- PWY-8017-2: 12, 0
- sucrose degradation IV (sucrose phosphorylase): 12, 2
- starch degradation V: 12, 3
- salinosporamide A biosynthesis: 12, 1
- fluoroacetate and fluorothreonine biosynthesis: 12, 3
- PWY-8427: 12, 1
- pyruvate decarboxylation to acetyl CoA: 11, 7
- flavin biosynthesis III (fungi): 11, 2
- NAD phosphorylation and dephosphorylation: 11, 2
- polyhydroxybutanoate biosynthesis: 11, 1
- L-citrulline biosynthesis: 11, 8
- L-arginine biosynthesis III (via N-acetyl-L-citrulline): 11, 8
- PWY-8086-GS: 11, 7
- UMP biosynthesis I: 11, 6
- tropane alkaloids biosynthesis: 11, 0
- sucrose degradation V (sucrose alpha-glucosidase): 11, 4
- catechol degradation to 2-hydroxypentadienoate II: 11, 3
- pentose phosphate pathway (partial): 11, 1
- L-histidine biosynthesis: 11, 8
- L-leucine degradation I: 11, 5
- 4-oxopentanoate degradation: 11, 2
- mandelate degradation I: 11, 6
- arsenic detoxification (mammals): 11, 0
- nucleoside and nucleotide degradation (archaea): 11, 0
- PWY-8440: 11, 0
- Spodoptera littoralis pheromone biosynthesis: 11, 0
- fatty acid biosynthesis initiation I: 11, 3
- nitrate reduction X (dissimilatory, periplasmic): 11, 2
- flavin biosynthesis I (bacteria and plants): 10, 2
- NAD(P)/NADPH interconversion: 10, 3
- Entner-Doudoroff pathway II (non-phosphorylative): 10, 2
- glycine biosynthesis II: 10, 6
- glycine cleavage: 10, 6
- C4 photosynthetic carbon assimilation cycle, NAD-ME type: 10, 5
- gallate degradation III (anaerobic): 10, 2
- L-arginine biosynthesis II (acetyl cycle): 10, 9
- UDP-N-acetylmuramoyl-pentapeptide biosynthesis II (lysine-containing): 10, 6
- UDP-N-acetylmuramoyl-pentapeptide biosynthesis I (meso-diaminopimelate containing): 10, 7
- L-lysine biosynthesis I: 10, 9
- acrylate degradation: 10, 2
- 3-hydroxypropanoate cycle: 10, 9
- glucosylglycerol biosynthesis: 10, 4
- tetrahydrofolate biosynthesis: 10, 1
- dTMP de novo biosynthesis (mitochondrial): 10, 3
- dTDP-L-rhamnose biosynthesis: 10, 3
- L-leucine biosynthesis: 10, 5
- L-isoleucine degradation I: 10, 2
- myo-inositol biosynthesis: 10, 1
- vitamin K-epoxide cycle: 10, 1
- MQL6-NADH-OXIDO: 10, 1
- pyruvate fermentation to (R)-acetoin II: 9, 1
- starch degradation I: 9, 2
- flavin biosynthesis II (archaea): 9, 2
- EXC-STARCH-N27: 9, 5
- adenine salvage: 9, 1
- C4 photosynthetic carbon assimilation cycle, PEPCK type: 9, 4
- purine nucleobases degradation II (anaerobic): 9, 4
- L-proline biosynthesis I: 9, 3
- L-glutamate degradation XI (reductive Stickland reaction): 9, 2
- stachyose degradation: 9, 2
- glyoxylate cycle: 9, 2
- thiazole component of thiamine diphosphate biosynthesis II: 9, 4
- peptidoglycan recycling I: 9, 5
- UDP-N-acetyl-D-glucosamine biosynthesis I: 9, 4
- PWY-8187: 9, 1
- L-tryptophan degradation IV (via indole-3-lactate): 9, 0
- trehalose biosynthesis I: 9, 1
- inosine-5'-phosphate biosynthesis I: 9, 2
- phytate degradation I: 9, 2
- di-trans,poly-cis-undecaprenyl phosphate biosynthesis: 9, 1
- PWY66-429: 9, 1
- aerobic respiration III (alternative oxidase pathway): 9, 2
- pyruvate fermentation to (R)-acetoin I: 8, 1
- pyruvate fermentation to (S)-acetoin: 8, 1
- Fe(II) oxidation: 8, 7
- NAD salvage pathway I (PNC VI cycle): 8, 2
- L-Ndelta-acetylornithine biosynthesis: 8, 6
- L-arginine degradation I (arginase pathway): 8, 3
- L-proline degradation I: 8, 4
- glucose and glucose-1-phosphate degradation: 8, 1
- trehalose degradation V: 8, 1
- GDP-glucose biosynthesis: 8, 1
- L-aspartate degradation II: 8, 2
- L-glutamate degradation II: 8, 3
- 6-hydroxymethyl-dihydropterin diphosphate biosynthesis I: 8, 1
- L-lysine biosynthesis VI: 8, 6
- glutathione-mediated detoxification I: 8, 1
- glutathione-mediated detoxification II: 8, 1
- felinine and 3-methyl-3-sulfanylbutan-1-ol biosynthesis: 8, 1
- SO4ASSIM-PWY2: 8, 2
- UMP biosynthesis II: 8, 6
- UDP-N-acetylmuramoyl-pentapeptide biosynthesis III (meso-diaminopimelate containing): 8, 5
- L-arginine degradation VI (arginase 2 pathway): 8, 1
- L-proline biosynthesis III: 8, 1
- TRPSYN-PWY2: 8, 7
- GDP-mannose biosynthesis: 8, 4
- formaldehyde oxidation I: 8, 2
- glycerol-3-phosphate shuttle: 8, 1
- glycerol degradation I: 8, 1
- folate transformations I: 8, 4
- glycogen biosynthesis I (from ADP-D-Glucose): 8, 3
- starch degradation III: 8, 2
- inosine-5'-phosphate biosynthesis III: 8, 2
- PWY-8448: 8, 0
- 2-carboxy-1,4-naphthoquinol biosynthesis: 8, 3
- salicortin biosynthesis: 8, 0
- adenosylcobinamide-GDP biosynthesis from cobyrinate a,c-diamide: 8, 3
- nitrate reduction IX (dissimilatory): 8, 2
- succinate to chytochrome c oxidase via cytochrome c6: 7, 5
- succinate to cytochrome c oxidase via plastocyanin: 7, 5
- 2-oxoisovalerate decarboxylation to isobutanoyl-CoA: 7, 6
- reductive glycine pathway of autotrophic CO2 fixation: 7, 3
- 4-aminobutanoate degradation V: 7, 2
- ethylene biosynthesis II (microbes): 7, 3
- D-galactose detoxification: 7, 2
- formaldehyde assimilation I (serine pathway): 7, 4
- L-aspartate degradation I: 7, 1
- L-aspartate biosynthesis: 7, 1
- sulfolactate degradation III: 7, 1
- (R)-cysteate degradation: 7, 1
- coenzyme M biosynthesis II: 7, 1
- 6-hydroxymethyl-dihydropterin diphosphate biosynthesis IV (Plasmodium): 7, 1
- L-lysine biosynthesis II: 7, 6
- THRBIOSYN-GS: 7, 4
- PWY1ZNC-1: 7, 3
- UMP biosynthesis III: 7, 5
- L-tryptophan biosynthesis: 7, 7
- rosmarinic acid biosynthesis I: 7, 0
- sucrose biosynthesis III: 7, 1
- 1,5-anhydrofructose degradation: 7, 2
- glucosinolate biosynthesis from homomethionine: 7, 1
- glucosinolate biosynthesis from phenylalanine: 7, 1
- glucosinolate biosynthesis from tryptophan: 7, 1
- glucosinolate biosynthesis from tyrosine: 7, 1
- S-(6-hydroxy-4-methylhexan-4-yl)-L-cysteinylglycine degradation: 7, 1
- glucosinolate biosynthesis from dihomomethionine: 7, 1
- glucosinolate biosynthesis from trihomomethionine: 7, 1
- glucosinolate biosynthesis from tetrahomomethionine: 7, 1
- glucosinolate biosynthesis from pentahomomethionine: 7, 1
- glucosinolate biosynthesis from hexahomomethionine: 7, 1
- crotonyl-CoA/ethylmalonyl-CoA/hydroxybutyryl-CoA cycle (engineered): 7, 2
- L-lysine degradation I: 7, 9
- L-lysine degradation X: 7, 9
- folate polyglutamylation: 7, 2
- jasmonic acid biosynthesis: 7, 0
- docosahexaenoate biosynthesis III (6-desaturase, mammals): 7, 0
- (4Z,7Z,10Z,13Z,16Z)-docosapentaenoate biosynthesis (6-desaturase): 7, 0
- D-myo-inositol (1,4,5)-trisphosphate degradation: 7, 1
- methylsalicylate degradation: 7, 0
- methyl indole-3-acetate interconversion: 7, 0
- retinol biosynthesis: 7, 0
- adenosylcobinamideGDP salvage from cobinamide II: 7, 2
- LNT-DEGRADATION: 7, 2
- glycerol-3-phosphate to cytochrome bo oxidase electron transfer: 7, 0
- glycerol-3-phosphate to hydrogen peroxide electron transport: 7, 0
- glycerophosphodiester degradation: 7, 0
- (aminomethyl)phosphonate degradation: 6, 2
- glyphosate degradation III: 6, 2
- trehalose degradation II (cytosolic): 6, 1
- tetrapyrrole biosynthesis I (from glutamate): 6, 5
- NAD phosphorylation and transhydrogenation: 6, 1
- PWY-8148: 6, 1
- nitric oxide biosynthesis II (mammals): 6, 2
- NAD salvage pathway V (PNC V cycle): 6, 2
- adenine and adenosine salvage II: 6, 4
- methylglyoxal degradation V: 6, 6
- L-isoleucine biosynthesis V: 6, 1
- L-ornithine biosynthesis I: 6, 4
- UDP-alpha-D-glucose biosynthesis I: 6, 1
- L-lysine biosynthesis III: 6, 5
- L-cysteine biosynthesis I: 6, 2
- L-phenylalanine degradation II (anaerobic): 6, 5
- L-phenylalanine biosynthesis I: 6, 2
- L-tryptophan degradation VIII (to tryptophol): 6, 0
- L-phenylalanine biosynthesis III (cytosolic, plants): 6, 1
- glyoxylate assimilation: 6, 3
- UDP-N-acetyl-D-galactosamine biosynthesis III: 6, 2
- L-cysteine biosynthesis III (from L-homocysteine): 6, 1
- catechol degradation to 2-hydroxypentadienoate I: 6, 0
- 2-nitrotoluene degradation: 6, 0
- toluene degradation to 2-hydroxypentadienoate I (via o-cresol): 6, 0
- toluene degradation II (aerobic) (via 4-methylcatechol): 6, 0
- toluene degradation to 2-hydroxypentadienoate (via toluene-cis-diol): 6, 0
- pentose phosphate pathway (oxidative branch) I: 6, 2
- biotin-carboxyl carrier protein assembly: 6, 3
- IMPSYN-HIGH-HCO3: 6, 2
- fatty acid beta-oxidation (peroxisome, yeast): 6, 0
- 10-cis-heptadecenoyl-CoA degradation (yeast): 6, 0
- 10-trans-heptadecenoyl-CoA degradation (reductase-dependent, yeast): 6, 0
- 9-cis, 11-trans-octadecadienoyl-CoA degradation (isomerase-dependent, yeast): 6, 0
- succinate fermentation to butanoate: 6, 1
- N-acetylneuraminate and N-acetylmannosamine degradation II: 6, 0
- phosphopantothenate biosynthesis I: 6, 3
- benzoate biosynthesis II (CoA-independent, non-beta-oxidative): 6, 6
- D-phenylglycine degradation: 6, 6
- chorismate biosynthesis from 3-dehydroquinate: 6, 2
- 4-chloronitrobenzene degradation: 6, 5
- trehalose biosynthesis II: 6, 0
- trehalose biosynthesis III: 6, 0
- adenosylcobalamin biosynthesis from adenosylcobinamide-GDP I: 6, 3
- adeninyl adenosylcobamide biosynthesis from adenosylcobinamide-GDP: 6, 3
- 2-methyladeninyl adenosylcobamide biosynthesis from adenosylcobinamide-GDP: 6, 3
- 5-methoxy-6-methylbenzimidazolyl adenosylcobamide biosynthesis from adenosylcobinamide-GDP: 6, 3
- 5-methoxybenzimidazolyl adenosylcobamide biosynthesis from adenosylcobinamide-GDP: 6, 3
- 5-methylbenzimidazolyl adenosylcobamide biosynthesis from adenosylcobinamide-GDP: 6, 3
- 5-hydroxybenzimidazolyl adenosylcobamide biosynthesis from adenosylcobinamide-GDP: 6, 3
- benzimidazolyl adenosylcobamide biosynthesis from adenosylcobinamide-GDP: 6, 3
- coenzyme B/coenzyme M regeneration I (methanophenazine-dependent): 6, 3
- acyl-[acyl-carrier protein] thioesterase pathway: 6, 1
- palmitoleate biosynthesis II (plants and bacteria): 6, 1
- mycobacterial sulfolipid biosynthesis: 6, 1
- succinate to cytochrome bo oxidase electron transfer: 6, 1
- NADH to fumarate electron transfer: 6, 1
- succinate to cytochrome bd oxidase electron transfer: 6, 1
- hydrogen to fumarate electron transfer: 6, 1
- succinate to plastoquinol oxidase: 6, 1
- trehalose degradation VI (periplasmic): 5, 1
- UTP and CTP dephosphorylation II: 5, 4
- NAD salvage pathway II (PNC IV cycle): 5, 2
- phosphate acquisition: 5, 1
- adenosine ribonucleotides de novo biosynthesis: 5, 2
- coenzyme A biosynthesis I (prokaryotic): 5, 1
- 4-amino-2-methyl-5-diphosphomethylpyrimidine biosynthesis II: 5, 2
- lactate fermentation to acetate, CO2 and hydrogen (Desulfovibrionales): 5, 5
- glycine betaine degradation I: 5, 1
- L-threonine degradation V: 5, 2
- glycine betaine degradation III: 5, 1
- cis-genanyl-CoA degradation: 5, 1
- L-ornithine biosynthesis II: 5, 2
- ammonia assimilation cycle III: 5, 4
- L-asparagine biosynthesis III (tRNA-dependent): 5, 5
- trehalose degradation I (low osmolarity): 5, 1
- L-lysine degradation V: 5, 2
- glyphosate degradation II: 5, 1
- tetrahydromonapterin biosynthesis: 5, 1
- erythro-tetrahydrobiopterin biosynthesis I: 5, 1
- preQ0 biosynthesis: 5, 1
- threo-tetrahydrobiopterin biosynthesis: 5, 1
- drosopterin and aurodrosopterin biosynthesis: 5, 1
- toxoflavin biosynthesis: 5, 1
- assimilatory sulfate reduction III: 5, 2
- L-arginine biosynthesis IV (archaebacteria): 5, 4
- ARGSYN-SUCC-PWY: 5, 5
- L-serine biosynthesis I: 5, 3
- L-histidine degradation V: 5, 1
- 4-aminobutanoate degradation III: 5, 7
- chitin derivatives degradation: 5, 1
- L-cysteine biosynthesis IX (Trichomonas vaginalis): 5, 3
- putrescine degradation I: 5, 5
- LWP-GS: 5, 3
- streptomycin biosynthesis: 5, 1
- CDP-6-deoxy-D-gulose biosynthesis: 5, 1
- diethylphosphate degradation: 5, 1
- N-acetyl-D-galactosamine degradation: 5, 1
- D-galactosamine and N-acetyl-D-galactosamine degradation: 5, 1
- 5-aminoimidazole ribonucleotide biosynthesis I: 5, 5
- inosine-5'-phosphate biosynthesis II: 5, 2
- mono-trans, poly-cis decaprenyl phosphate biosynthesis: 5, 2
- PHLOROGLUCINOL-DEG-PWY: 5, 0
- rosmarinic acid biosynthesis II: 5, 4
- 4-nitrotoluene degradation I: 5, 7
- p-cymene degradation to p-cumate: 5, 7
- (-)-dehydrodiconiferyl alcohol degradation: 5, 7
- L-threonine degradation III (to methylglyoxal): 5, 1
- pyridoxal 5'-phosphate biosynthesis I: 5, 4
- L-phenylalanine degradation V: 5, 0
- tetrahydropteridine recycling: 5, 0
- inulin degradation: 5, 1
- 4-nitrotoluene degradation II: 5, 5
- 2-amino-3-carboxymuconate semialdehyde degradation to 2-hydroxypentadienoate: 5, 5
- 2-aminophenol degradation: 5, 5
- protocatechuate degradation III (para-cleavage pathway): 5, 3
- 4-amino-3-hydroxybenzoate degradation: 5, 3
- 2,3-dihydroxybenzoate degradation: 5, 3
- 3,8-divinyl-chlorophyllide a biosynthesis I (aerobic, light-dependent): 5, 3
- 3,8-divinyl-chlorophyllide a biosynthesis III (aerobic, light independent): 5, 3
- heme b biosynthesis IV (Gram-positive bacteria): 5, 2
- adenosylcobinamide-GDP salvage from cobinamide I: 5, 1
- menaquinol-7 biosynthesis: 5, 1
- menaquinol-10 biosynthesis: 5, 1
- menaquinol-11 biosynthesis: 5, 1
- menaquinol-12 biosynthesis: 5, 1
- menaquinol-13 biosynthesis: 5, 1
- mycobactin biosynthesis: 5, 2
- starch degradation II: 5, 2
- peptidoglycan maturation (meso-diaminopimelate containing): 5, 1
- fatty acid beta-oxidation V (unsaturated, odd number, di-isomerase-dependent): 5, 0
- oleate beta-oxidation (isomerase-dependent, yeast): 5, 0
- superoxide radicals degradation: 4, 2
- PWY2: 4, 1
- choline degradation II: 4, 1
- PWY1: 4, 6
- poly(ribitol phosphate) wall teichoic acid biosynthesis I (B. subtilis): 4, 4
- poly(ribitol phosphate) wall teichoic acid biosynthesis II (S. aureus): 4, 4
- poly(3-O-beta-D-glucopyranosyl-N-acetylgalactosamine 1-phosphate) wall teichoic acid biosynthesis: 4, 4
- poly(glycerol phosphate) wall teichoic acid biosynthesis: 4, 4
- nitric oxide biosynthesis I (plants): 4, 0
- urea cycle: 4, 3
- pyridoxal 5'-phosphate salvage I: 4, 2
- pyridoxal 5'-phosphate salvage II (plants): 4, 2
- S-adenosyl-L-methionine cycle II: 4, 2
- S-adenosyl-L-methionine salvage I: 4, 2
- PWY-6151-GS: 4, 2
- PWY-5386-1: 4, 0
- protocatechuate degradation I (meta-cleavage pathway): 4, 6
- chitin degradation to ethanol: 4, 2
- L-threonine degradation I: 4, 3
- L-lysine fermentation to acetate and butanoate: 4, 2
- mevalonate pathway II (archaea): 4, 0
- ketogenesis: 4, 0
- isoprene biosynthesis II (engineered): 4, 0
- mevalonate pathway III (archaea): 4, 0
- mevalonate pathway IV (archaea): 4, 0
- mevalonate pathway I: 4, 0
- ammonia assimilation cycle II: 4, 3
- L-aspartate degradation II (aerobic): 4, 4
- L-aspartate degradation III (anaerobic): 4, 4
- mycolyl-arabinogalactan-peptidoglycan complex biosynthesis: 4, 1
- 6-hydroxymethyl-dihydropterin diphosphate biosynthesis III (Chlamydia): 4, 1
- L-lysine degradation VI: 4, 1
- L-homoserine biosynthesis: 4, 3
- sulfate activation for sulfonation: 4, 2
- assimilatory sulfate reduction II: 4, 3
- L-cysteine biosynthesis VII (from S-sulfo-L-cysteine): 4, 0
- L-homocysteine biosynthesis: 4, 3
- seleno-amino acid detoxification and volatilization I: 4, 3
- seleno-amino acid detoxification and volatilization III: 4, 3
- L-methionine degradation II: 4, 3
- dimethyl sulfide biosynthesis from methionine: 4, 3
- indole-3-acetate biosynthesis VI (bacteria): 4, 0
- L-tyrosine biosynthesis I: 4, 2
- L-phenylalanine biosynthesis II: 4, 2
- beta-alanine degradation I: 4, 1
- N-acetylglucosamine degradation I: 4, 1
- D-sorbitol biosynthesis I: 4, 1
- hydrogen sulfide biosynthesis II (mammalian): 4, 3
- propanoyl CoA degradation I: 4, 6
- 2-methylcitrate cycle I: 4, 1
- 2-methylcitrate cycle II: 4, 1
- acrylate degradation II: 4, 0
- anthranilate degradation II (aerobic): 4, 0
- 4-hydroxy-2(1H)-quinolone biosynthesis: 4, 1
- sedoheptulose bisphosphate bypass: 4, 0
- 5-aminoimidazole ribonucleotide biosynthesis II: 4, 5
- all-trans-farnesol biosynthesis: 4, 0
- bisabolene biosynthesis (engineered): 4, 0
- propanoate fermentation to 2-methylbutanoate: 4, 0
- tetrahydrofolate biosynthesis II: 4, 0
- glycine betaine biosynthesis I (Gram-negative bacteria): 4, 6
- choline degradation I: 4, 6
- beta-alanine biosynthesis IV: 4, 6
- orthanilate degradation: 4, 0
- 3-chlorocatechol degradation III (meta pathway): 4, 0
- 2,2'-dihydroxybiphenyl degradation: 4, 0
- pentachlorophenol degradation: 4, 6
- 4-nitrophenol degradation I: 4, 6
- 4-hydroxyacetophenone degradation: 4, 6
- coenzyme A biosynthesis III (archaea): 4, 1
- heme b biosynthesis V (aerobic): 4, 1